FMN biosynthesis in Phaeovulum veldkampii DSM 11550

Class: Cofactor biosynthesis. Proteins placed by automatic annotation (unreviewed entries).

Sub-pathway: FMN from riboflavin (ATP route)
Step 1 of 1: riboflavin kinase (EC 2.7.1.26); FAD synthase (EC 2.7.7.2). Genes: C5F46_02165 (A0A2T4JM39)
  riboflavin + ATP = FMN + ADP + H(+) [RHEA:14357]
  FMN + ATP + H(+) = FAD + diphosphate [RHEA:17237]
